UMP biosynthesis via de novo pathway in Pseudozobellia thermophila

Class: Pyrimidine metabolism. Proteins placed by automatic annotation (unreviewed entries).

Sub-pathway: (S)-dihydroorotate from bicarbonate
Step 1 of 3: carbamoyl-phosphate synthase (glutamine-hydrolyzing) (EC 6.3.5.5); glutaminase (EC 3.5.1.2). Genes: carA (SAMN04488513_10899, A0A1M6LY77)
  hydrogencarbonate + L-glutamine + 2 ATP + H2O = carbamoyl phosphate + L-glutamate + 2 ADP + phosphate + 2 H(+) [RHEA:18633]
  L-glutamine + H2O = L-glutamate + NH4(+) [RHEA:15889]
Step 2 of 3: aspartate carbamoyltransferase (EC 2.1.3.2). Genes: pyrB (SAMN04488513_102929, A0A1M6GSJ2)
  carbamoyl phosphate + L-aspartate = N-carbamoyl-L-aspartate + phosphate + H(+) [RHEA:20013]

Sub-pathway: orotate from (S)-dihydroorotate (quinone route)
Step 1 of 1: dihydroorotate dehydrogenase (quinone) (EC 1.3.5.2). Genes: pyrD (SAMN04488513_103180, A0A1M6HTY4)
  (S)-dihydroorotate + a quinone = orotate + a quinol [RHEA:30187]

Sub-pathway: UMP from orotate
Step 1 of 2: orotate phosphoribosyltransferase (EC 2.4.2.10). Genes: pyrE (SAMN04488513_105197, A0A1M6JY22)
  orotidine 5'-phosphate + diphosphate = orotate + 5-phospho-alpha-D-ribose 1-diphosphate [RHEA:10380]
Step 2 of 2: orotidine-5'-phosphate decarboxylase (EC 4.1.1.23). Genes: pyrF (SAMN04488513_103122, A0A1M6HNU7)
  orotidine 5'-phosphate + H(+) = UMP + CO2 [RHEA:11596]
